Glyoxylate and dicarboxylate metabolism - Cercospora beticola
KEGG pathway cbet00630
Organism: Cercospora beticola (Eukaryotes > Fungi > Ascomycetes > Dothideomycetes)
Genes are placed on KEGG's reference pathway by orthology. The organism may not use every step.
Class: Metabolism > Carbohydrate metabolism

Glyoxylate cycle (module M00012, complete in this genome)
(1) Acetyl-CoA + Oxaloacetate <=> Citrate. Citrate + CoA <=> Acetyl-CoA + H2O + Oxaloacetate (R00351, EC 2.3.3.1, 2.3.3.5). Catalysed by citrate synthase: CB0940_02618; 2-methylcitrate synthase: CB0940_01149.
(2) Citrate <=> cis-Aconitate. Citrate <=> cis-Aconitate + H2O (R01325, EC 4.2.1.3). Catalysed by aconitate hydratase: CB0940_05402, CB0940_10195.
(3) cis-Aconitate <=> Isocitrate. Isocitrate <=> cis-Aconitate + H2O (R01900, EC 4.2.1.3). Catalysed by aconitate hydratase: CB0940_05402, CB0940_10195.
(4) Isocitrate => Glyoxylate. Isocitrate <=> Succinate + Glyoxylate (R00479, EC 4.1.3.1). Catalysed by isocitrate/methylisocitrate lyase: CB0940_01150, CB0940_11736.
(5) Acetyl-CoA + Glyoxylate <=> (S)-Malate. (S)-Malate + CoA <=> Acetyl-CoA + H2O + Glyoxylate (R00472, EC 2.3.3.9). Catalysed by malate synthase: CB0940_01505.
(6) (S)-Malate <=> Oxaloacetate. (S)-Malate + NAD+ <=> Oxaloacetate + NADH + H+ (R00342, EC 1.1.1.37). Catalysed by malate dehydrogenase: CB0940_03570, CB0940_09126.

Photorespiration (module M00532, partly present)
(1) D-Ribulose 1,5-bisphosphate => 2-Phosphoglycolate + 3-Phospho-D-glycerate. Reaction R03140. No gene is listed for this step.
(2) 2-Phosphoglycolate => Glycolate. Reaction R01334. No gene is listed for this step.
(3) Glycolate + Oxygen <=> Glyoxylate + Hydrogen peroxide (R00475, EC 1.1.3.15). Catalysed by (S)-2-hydroxy-acid oxidase: CB0940_01462, CB0940_06733, CB0940_07540.
(4) Hydrogen peroxide => Oxygen. 2 Hydrogen peroxide <=> Oxygen + 2 H2O (R00009, EC 1.11.1.6). Catalysed by catalase: CB0940_04681, CB0940_07765, CB0940_08895, CB0940_10252.
(5) From the product of step 3: Glyoxylate + L-Glutamate => 2-Oxoglutarate + Glycine. Glycine + 2-Oxoglutarate <=> Glyoxylate + L-Glutamate (R00372, EC 2.6.1.44). Catalysed by alanine-glyoxylate transaminase / serine-glyoxylate transaminase / serine-pyruvate transaminase: CB0940_04987.
* Alternative to step 5: Glyoxylate => Glycine. L-Alanine + Glyoxylate <=> Pyruvate + Glycine (R00369, EC 2.6.1.44). Catalysed by alanine-glyoxylate transaminase / serine-glyoxylate transaminase / serine-pyruvate transaminase: CB0940_04987.
(6) Glycine => L-Serine. 5,10-Methylenetetrahydrofolate + Glycine + H2O <=> Tetrahydrofolate + L-Serine (R00945, EC 2.1.2.1). Catalysed by glycine hydroxymethyltransferase: CB0940_05682, CB0940_10677.
(7) L-Serine + Glyoxylate <=> Hydroxypyruvate + Glycine (R00588, EC 2.6.1.45). Catalysed by alanine-glyoxylate transaminase / serine-glyoxylate transaminase / serine-pyruvate transaminase: CB0940_04987.
(8) Hydroxypyruvate => D-Glycerate. D-Glycerate + NAD+ <=> Hydroxypyruvate + NADH + H+ (R01388, EC 1.1.1.26). Catalysed by glyoxylate reductase: CB0940_07998.
(9) D-Glycerate => 3-Phospho-D-glycerate. ATP + D-Glycerate <=> ADP + 3-Phospho-D-glycerate (R01514, EC 2.7.1.31). Catalysed by D-glycerate 3-kinase: CB0940_04034.
(10) From the product of step 7: Glycine => Ammonia. Glycine + Tetrahydrofolate + NAD+ <=> 5,10-Methylenetetrahydrofolate + Ammonia + CO2 + NADH + H+ (R01221, EC 1.4.1.27). Catalysed by glycine cleavage system P protein (glycine dehydrogenase): CB0940_06390; dihydrolipoyl dehydrogenase: CB0940_10101; glycine cleavage system T protein (aminomethyltransferase): CB0940_00374; glycine cleavage system H protein: CB0940_02480.

Further reactions
* Acetyl-CoA => Acetoacetyl-CoA. 2 Acetyl-CoA <=> CoA + Acetoacetyl-CoA (R00238, EC 2.3.1.9). Catalysed by acetyl-CoA C-acetyltransferase: CB0940_04233, CB0940_07848.
* Oxalate => Formate. Oxalate <=> Formate + CO2 (R00522, EC 4.1.1.2). Catalysed by oxalate decarboxylase: CB0940_06136, CB0940_10045.
* Formate <=> CO2. Formate + NAD+ <=> H+ + CO2 + NADH (R00519, EC 1.17.1.9). Catalysed by formate dehydrogenase: CB0940_03142.
* Oxalate => Oxalyl-CoA. ATP + Oxalate + CoA <=> AMP + Diphosphate + Oxalyl-CoA (R01558, EC 6.2.1.8). Catalysed by oxalate---CoA ligase: CB0940_04919, CB0940_09278, CB0940_09942.
* Glycolate <=> Glyoxylate. Glycolate + NAD+ <=> Glyoxylate + NADH + H+ (R00717, EC 1.1.1.26). Catalysed by glyoxylate reductase: CB0940_07998.
* L-Glutamate => L-Glutamine. ATP + L-Glutamate + Ammonia <=> ADP + Orthophosphate + L-Glutamine (R00253, EC 6.3.1.2). Catalysed by glutamine synthetase: CB0940_00923, CB0940_07871.
* D-Glycerate => 2-Phospho-D-glycerate. D-Glycerate + ATP <=> 2-Phospho-D-glycerate + ADP (R08572, EC 2.7.1.165). Catalysed by glycerate 2-kinase: CB0940_07749.
* Acetate => Acetyl-CoA. ATP + Acetate + CoA <=> AMP + Diphosphate + Acetyl-CoA (R00235, EC 6.2.1.1). Catalysed by acetyl-CoA synthetase: CB0940_00307, CB0940_08420.
* 4-Hydroxy-2-oxoglutarate <=> Pyruvate + Glyoxylate (R00470, EC 4.1.3.16). Catalysed by 4-hydroxy-2-oxoglutarate aldolase: CB0940_01575.
* N-Formylderivatives => Formate. Formamide + H2O <=> Formate + Ammonia (R00524, EC 3.5.1.49). Catalysed by formamidase: CB0940_10562.
* N-Formylderivatives => Formate. 10-Formyltetrahydrofolate + H2O <=> Formate + Tetrahydrofolate (R00944, EC 3.5.1.10). Catalysed by formyltetrahydrofolate deformylase: CB0940_11091.

Modules complete in this genome
* Glyoxylate cycle (M00012)
* Glycine cleavage system (M00621)
